Organism: Elaeis guineensis
Source: MapMan bin assignment (PLAZA 5.0)

Genes assigned to this bin (2):
- p5.00_sc00069_p0024
- p5.00_sc00084_p0126

MapMan bin: Photosynthesis > calvin cycle > ribulose-1,5-bisphosphat carboxylase/oxygenase (RuBisCo) activity > RuBisCo regulation > ATP-dependent activase (RCA)
Identifier: 1.2.1.3.2
Parent bin: Photosynthesis > calvin cycle > ribulose-1,5-bisphosphat carboxylase/oxygenase (RuBisCo) activity > RuBisCo regulation
